Organism: Tetrabaena socialis. Proteins placed by automatic annotation (unreviewed entries).

Other members. Genes: TSOC_014688 (A0A2J7ZGY1), TSOC_006009 (A0A2J8A4V2), TSOC_004728 (A0A2J8A853), TSOC_003736 (A0A2J8AAS2), TSOC_001871 (A0A2J8AFI3), TSOC_000594 (A0A2J8AIX3)

Pathway: 5-methoxycarbonylmethyl-2-thiouridine-tRNA biosynthesis (trna modification) in Tetrabaena socialis.
